# Phenylalanine, tyrosine and tryptophan biosynthesis - Nibribacter ruber
KEGG pathway nib00400
Organism: Nibribacter ruber (Prokaryotes > Bacteria > Bacteroidota > Nibribacter)
Projected from a reference pathway through KEGG orthologs, so not all of it need apply to this organism.
Class: Metabolism > Amino acid metabolism

## Tryptophan biosynthesis, chorismate => tryptophan (module M00023, complete in this genome)
(1) Chorismate => Anthranilate. Chorismate + Ammonia <=> Anthranilate + Pyruvate + H2O (R00985, EC 4.1.3.27). Catalysed by anthranilate synthase component I: GU926_03705; anthranilate synthase component II: GU926_03700. Alternatively: Chorismate + L-Glutamine <=> Anthranilate + Pyruvate + L-Glutamate (R00986, EC 4.1.3.27). Catalysed by anthranilate synthase component I: GU926_03705; anthranilate synthase component II: GU926_03700.
(2) Anthranilate <=> N-(5-Phospho-D-ribosyl)anthranilate. N-(5-Phospho-D-ribosyl)anthranilate + Diphosphate <=> Anthranilate + 5-Phospho-alpha-D-ribose 1-diphosphate (R01073, EC 2.4.2.18). Catalysed by anthranilate phosphoribosyltransferase: trpD (GU926_03695).
(3) N-(5-Phospho-D-ribosyl)anthranilate <=> 1-(2-Carboxyphenylamino)-1-deoxy-D-ribulose 5-phosphate (R03509, EC 5.3.1.24). Catalysed by phosphoribosylanthranilate isomerase: GU926_02315, GU926_03685.
(4) 1-(2-Carboxyphenylamino)-1-deoxy-D-ribulose 5-phosphate <=> Indoleglycerol phosphate. 1-(2-Carboxyphenylamino)-1-deoxy-D-ribulose 5-phosphate <=> Indoleglycerol phosphate + CO2 + H2O (R03508, EC 4.1.1.48). Catalysed by indole-3-glycerol phosphate synthase: trpC (GU926_03690).
(5) Indoleglycerol phosphate <=> L-Tryptophan. L-Serine + Indoleglycerol phosphate <=> L-Tryptophan + D-Glyceraldehyde 3-phosphate + H2O (R02722, EC 4.2.1.20). Catalysed by tryptophan synthase alpha chain: GU926_03675; tryptophan synthase beta chain: trpB (GU926_03680).

## Shikimate pathway, phosphoenolpyruvate + erythrose-4P => chorismate (module M00022, partly present)
(1) Phosphoenolpyruvate + D-Erythrose 4-phosphate => 2-Dehydro-3-deoxy-D-arabino-heptonate 7-phosphate. Phosphoenolpyruvate + D-Erythrose 4-phosphate + H2O <=> 2-Dehydro-3-deoxy-D-arabino-heptonate 7-phosphate + Orthophosphate (R01826, EC 2.5.1.54). Catalysed by 3-deoxy-7-phosphoheptulonate synthase: aroF (GU926_03670).
(2) 2-Dehydro-3-deoxy-D-arabino-heptonate 7-phosphate => 3-Dehydroquinate. 2-Dehydro-3-deoxy-D-arabino-heptonate 7-phosphate <=> 3-Dehydroquinate + Orthophosphate (R03083, EC 4.2.3.4). Catalysed by 3-dehydroquinate synthase: aroB (GU926_06985).
(3) 3-Dehydroquinate <=> 3-Dehydroshikimate. 3-Dehydroquinate <=> 3-Dehydroshikimate + H2O (R03084, EC 4.2.1.10). Catalysed by 3-dehydroquinate dehydratase II: GU926_07395.
(4) 3-Dehydroshikimate <=> Shikimate. Reaction R02413. No gene is listed for this step.
(5) Shikimate => Shikimate 3-phosphate. ATP + Shikimate <=> ADP + Shikimate 3-phosphate (R02412, EC 2.7.1.71). Catalysed by shikimate kinase: GU926_14220.
(6) Shikimate 3-phosphate <=> 5-O-(1-Carboxyvinyl)-3-phosphoshikimate. Phosphoenolpyruvate + Shikimate 3-phosphate <=> Orthophosphate + 5-O-(1-Carboxyvinyl)-3-phosphoshikimate (R03460, EC 2.5.1.19). Catalysed by 3-phosphoshikimate 1-carboxyvinyltransferase: GU926_06980.
(7) 5-O-(1-Carboxyvinyl)-3-phosphoshikimate => Chorismate. 5-O-(1-Carboxyvinyl)-3-phosphoshikimate <=> Chorismate + Orthophosphate (R01714, EC 4.2.3.5). Catalysed by chorismate synthase: aroC (GU926_16630).

## Phenylalanine biosynthesis, chorismate => phenylpyruvate => phenylalanine (module M00024, partly present)
(1) Chorismate <=> Prephenate (R01715, EC 5.4.99.5). Catalysed by chorismate mutase: GU926_03770, GU926_06990.
(2) Prephenate => Phenylpyruvate. Prephenate <=> Phenylpyruvate + H2O + CO2 (R01373, EC 4.2.1.51). Catalysed by prephenate dehydratase: GU926_03760.
(3) Phenylpyruvate <=> L-Phenylalanine. L-Phenylalanine + 2-Oxoglutarate <=> Phenylpyruvate + L-Glutamate (R00694, EC 2.6.1.1, 2.6.1.9). Catalysed by aspartate aminotransferase: GU926_01580, GU926_17465; histidinol-phosphate aminotransferase: hisC (GU926_02355).

## Further reactions
- 3-(4-Hydroxyphenyl)pyruvate <=> L-Tyrosine. L-Tyrosine + 2-Oxoglutarate <=> 3-(4-Hydroxyphenyl)pyruvate + L-Glutamate (R00734, EC 2.6.1.1, 2.6.1.9). Catalysed by aspartate aminotransferase: GU926_01580, GU926_17465; histidinol-phosphate aminotransferase: hisC.
- L-Arogenate => L-Phenylalanine. L-Arogenate <=> L-Phenylalanine + H2O + CO2 (R00691, EC 4.2.1.51). Catalysed by prephenate dehydratase: GU926_03760.
- Indoleglycerol phosphate <=> Indole. Indoleglycerol phosphate <=> Indole + D-Glyceraldehyde 3-phosphate (R02340, EC 4.2.1.20). Catalysed by tryptophan synthase alpha chain: GU926_03675; tryptophan synthase beta chain: trpB.
- Indole => L-Tryptophan. L-Serine + Indole <=> L-Tryptophan + H2O (R00674, EC 4.2.1.20). Catalysed by tryptophan synthase alpha chain: GU926_03675; tryptophan synthase beta chain: trpB.
- L-Phenylalanine => L-Tyrosine. Tetrahydrobiopterin + L-Phenylalanine + Oxygen <=> Dihydrobiopterin + L-Tyrosine + H2O (R01795, EC 1.14.16.1). Catalysed by phenylalanine-4-hydroxylase: GU926_03660, GU926_03665.

## Compounds on the reference map, across all species
Phosphoenolpyruvate; L-Tryptophan; L-Phenylalanine; L-Tyrosine; Anthranilate; 5-Phospho-alpha-D-ribose 1-diphosphate; Phenylpyruvate; 3,4-Dihydroxybenzoate; Chorismate; Prephenate; D-Erythrose 4-phosphate; Quinate; D-Fructose 1,6-bisphosphate; L-Aspartate 4-semialdehyde; Indole; Shikimate; 3-Hydroxybenzoate; L-Arogenate; 3-Dehydroquinate; D-Fructose 1-phosphate; 3-(4-Hydroxyphenyl)pyruvate; 5-O-(1-Carboxyvinyl)-3-phosphoshikimate; 1-(2-Carboxyphenylamino)-1-deoxy-D-ribulose 5-phosphate; 3-Dehydroshikimate; Shikimate 3-phosphate; Indoleglycerol phosphate; N-(5-Phospho-D-ribosyl)anthranilate; 2-Dehydro-3-deoxy-D-arabino-heptonate 7-phosphate; 6-Deoxy-5-ketofructose 1-phosphate; 2-Amino-3,7-dideoxy-D-threo-hept-6-ulosonic acid; L-Homophenylalanine; 2-Oxo-4-phenylbutyric acid; 2-Benzylmalic acid; 3-Benzylmalic acid; (4R,5R)-4,5-Dihydroxycyclohexa-1(6),2-diene-1-carboxylate

## Modules complete in this genome
- Tryptophan biosynthesis, chorismate => tryptophan (M00023)

## Related pathways
- Glycolysis / Gluconeogenesis; Pentose phosphate pathway; Ubiquinone and other terpenoid-quinone biosynthesis; Tyrosine metabolism; Phenylalanine metabolism; Benzoate degradation; Tryptophan metabolism; Carbon fixation by Calvin cycle; Folate biosynthesis
